Lipoprotein biosynthesis (signal peptide cleavage) in Alteraurantiacibacter aquimixticola

Class: Protein modification. Proteins placed by automatic annotation (unreviewed entries).

Other members. Genes: lspA (E5222_15995, A0A4T3EXG4)
